MED26: predicted functional interactions
Reactome functional interaction network. Organism: Homo sapiens.

- MED26 has a predicted functional interaction (classifier score) with AFF4 (0.93), BRD2 (0.94), BRD4 (0.91), CCNT1 (0.89), CCNT2 (0.89), CDK9 (0.91), ELL2 (0.97), ELL3 (0.89), ELP2 (0.89), EPAS1 (0.91), GTF2A1 (0.91), GTF2A2 (0.91), GTF2B (0.94), GTF2E1 (0.93), GTF2E2 (0.94), GTF2F1 (0.89), GTF2F2 (0.91), GTF2H5 (0.91), MED12L (0.91), POLR2G (0.95), POLR2I (0.92), RPAP2 (0.96), TADA2A (0.98), TAF1 (0.89), TAF10 (0.91), TAF11 (0.93), TAF12 (0.91), TAF13 (0.93), TAF2 (0.91), TAF3 (0.94), TAF4 (0.91), TAF4B (0.91), TAF5 (0.91), TAF6 (0.91), TAF7 (0.91), TRRAP (0.89), ZNF10 (0.89).